One subsystem of EMBL GEMs Bacillus daliensis CGMCC 1 10369, a genome-scale metabolic model of Bacillus daliensis CGMCC 1 10369: 9 reactions.
The model file names no subsystems; reactions are grouped by the subsystem or pathway that their identifiers have in BiGG, VMH, KEGG or MetaCyc, so a group may be only a fragment of its pathway.

1. FASm220
   3 H+ + (S)-Methylmalonyl-CoA + 2 NADPH + Arachidic acid → CO2 + CoA + H2O + 2 NADP+ + Methyl behenic acid  (cytosol)

2. FASm240
   3 H+ + (S)-Methylmalonyl-CoA + 2 NADPH + Methyl behenic acid → CO2 + CoA + H2O + 2 NADP+ + Dimethyl lignoceric acid  (cytosol)

3. FASm260
   3 H+ + (S)-Methylmalonyl-CoA + 2 NADPH + Dimethyl lignoceric acid → CO2 + CoA + H2O + 2 NADP+ + Tri-methyl hexacosanoate  (cytosol)

4. FASm280
   3 H+ + (S)-Methylmalonyl-CoA + 2 NADPH + Tri-methyl hexacosanoate → CO2 + CoA + H2O + 2 NADP+ + Tetra-methyl octacosanoate  (cytosol)

5. PDIMAS
   2 H+ + 2 Tetra-methyl octacosanoate + Phthiocerol A → 2 H2O + Phthiocerol dimycocerosate A (Mtb)  (cytosol)

6. PREPTHS
   14 H+ + 2 Malonyl-CoA + 2 (S)-Methylmalonyl-CoA + 10 NADPH + Eicosanoyl-ACP (n-C20:0) → 2 CO2 + 4 CoA + 5 H2O + 10 NADP+ + Phthiocerol precursor bound ACP  (cytosol)

7. PREPHACPH
   H2O + Phthiocerol precursor bound ACP → Acyl carrier protein + H+ + Phthiocerol precursor  (cytosol)

8. PHTHDLS
   H+ + Phthiocerol precursor → CO2 + Phthiodolone  (cytosol)

9. PHTHS
   S-Adenosyl-L-methionine + NADPH + Phthiodolone → S-Adenosyl-L-homocysteine + NADP+ + Phthiocerol A  (cytosol)

Subsystem: Membrane Metabolism